Peptidoglycan recycling in Rheinheimera tangshanensis

Class: Cell wall biogenesis. Proteins placed by automatic annotation (unreviewed entries).

Member: anhydro-N-acetylmuramic acid kinase (EC 2.7.1.170). Genes: anmK (FU839_00625, A0A5C8M5W8)
  1,6-anhydro-N-acetyl-beta-muramate + ATP + H2O = N-acetyl-D-muramate 6-phosphate + ADP + H(+) [RHEA:24952]
Member: UDP-N-acetylmuramate L-alanyl-gamma-D-glutamyl-meso-2,6-diaminoheptanedioate ligase (EC 6.3.2.45). Genes: mpl (FU839_01670, A0A5C8M3L8)
  UDP-N-acetyl-alpha-D-muramate + L-alanyl-gamma-D-glutamyl-meso-2,6-diaminopimelate + ATP = UDP-N-acetyl-alpha-D-muramoyl-L-alanyl-gamma-D-glutamyl-meso-2,6-diaminopimelate + ADP + phosphate + H(+) [RHEA:29563]
